MapMan bin: Protein biosynthesis > organelle machinery > mitochondrial ribosome > small ribosomal subunit proteome > component mtRPS15
Species: Eragrostis curvula
Database: MapMan bin assignment (PLAZA 5.0)
Identifier: 17.7.1.2.13
Parent bin: Protein biosynthesis > organelle machinery > mitochondrial ribosome > small ribosomal subunit proteome

Genes assigned to this bin (1):
- EJB05_52173
